Organism: Populus trichocarpa
Source: MapMan bin assignment (PLAZA 5.0)

Deadenylase component (2):
- LOC7479509 (carbon catabolite repressor protein 4 homolog 1)
- LOC7469907 (carbon catabolite repressor protein 4 homolog 1)

Deadenylase component CAF1 (4):
LOC18098097 LOC18102215 LOC7469961 LOC7485296

Scaffold component NOT1 (2):
LOC7483819, LOC18105172

Component NOT2 (2):
- LOC18095311 (probable NOT transcription complex subunit VIP2)
- LOC18107269 (probable NOT transcription complex subunit VIP2)

Component NOT3/5 (2):
- LOC7482356 (general negative regulator of transcription subunit 3)
- LOC7469871 (uncharacterized LOC7469871)

Component NOT4 (3):
LOC18100238, LOC7465293, LOC7488143

MapMan bin: RNA processing > RNA surveillance > mRNA deadenylation-dependent decay > mRNA deadenylation > CCR4-NOT complex
Identifier: 16.4.2.1.2
Parent bin: RNA processing > RNA surveillance > mRNA deadenylation-dependent decay > mRNA deadenylation
Child terms with annotated genes: RNA processing > RNA surveillance > mRNA deadenylation-dependent decay > mRNA deadenylation > CCR4-NOT complex > deadenylase component CCR4 (2); RNA processing > RNA surveillance > mRNA deadenylation-dependent decay > mRNA deadenylation > CCR4-NOT complex > deadenylase component CAF1 (4); RNA processing > RNA surveillance > mRNA deadenylation-dependent decay > mRNA deadenylation > CCR4-NOT complex > scaffold component NOT1 (2); RNA processing > RNA surveillance > mRNA deadenylation-dependent decay > mRNA deadenylation > CCR4-NOT complex > component NOT2 (2); RNA processing > RNA surveillance > mRNA deadenylation-dependent decay > mRNA deadenylation > CCR4-NOT complex > component NOT3/5 (2); RNA processing > RNA surveillance > mRNA deadenylation-dependent decay > mRNA deadenylation > CCR4-NOT complex > component NOT4 (3)
